Lipoteichoic acid biosynthesis in Lactobacillus kalixensis DSM 16043

Class: Cell wall biogenesis. Proteins placed by automatic annotation (unreviewed entries).

Member: D-alanine--[D-alanyl-carrier protein] ligase (EC 6.2.1.54). Genes: dltA (FC46_GL001187, A0A0R1U743)
  holo-[D-alanyl-carrier protein] + D-alanine + ATP = D-alanyl-[D-alanyl-carrier protein] + AMP + diphosphate [RHEA:55132]
Other members. Genes: FC46_GL001190 (A0A0R1U742), FC46_GL001188 (A0A0R1UD07), dltC (FC46_GL001189, A0A0R1UIA1)
